Pathway: Base excision repair - Pukyongiella litopenaei
KEGG pathway thas03410
Organism: Pukyongiella litopenaei (Prokaryotes > Bacteria > Alphaproteobacteria > Pukyongiella)
Projected from a reference pathway through KEGG orthologs, so not all of it need apply to this organism.
Class: Genetic Information Processing > Replication and repair

[Genes]
  nth (C6Y53_15070): endonuclease III [K10773; EC 3.2.2.-, 4.2.99.18]
  mutY (C6Y53_06585): A/G-specific adenine glycosylase [K03575; EC 3.2.2.31]
  mutM (C6Y53_08385): bifunctional DNA-formamidopyrimidine glycosylase/DNA-(apurinic or apyrimidinic site) lyase [K10563; EC 3.2.2.23, 4.2.99.18]
  C6Y53_04700: DNA-3-methyladenine glycosylase 2 family protein [K01247; EC 3.2.2.21]
  C6Y53_08290: DNA-3-methyladenine glycosylase I [K01246; EC 3.2.2.20]
  C6Y53_12165: uracil-DNA glycosylase [K21929; EC 3.2.2.27]
  C6Y53_11905: exodeoxyribonuclease III [K01142; EC 3.1.11.2]
  xth (C6Y53_16310): exodeoxyribonuclease III [K01142; EC 3.1.11.2]
  polA (C6Y53_04205): DNA polymerase I [K02335; EC 2.7.7.7]
  recJ (C6Y53_00085): single-stranded-DNA-specific exonuclease RecJ [K07462; EC 3.1.-.-]
  ligA (C6Y53_16685): NAD-dependent DNA ligase LigA [K01972; EC 6.5.1.2]
